Biotin biosynthesis in Nonlabens tegetincola

Class: Cofactor biosynthesis. Proteins placed by automatic annotation (unreviewed entries).

Sub-pathway: 7,8-diaminononanoate from 8-amino-7-oxononanoate (SAM route)
Step 1 of 1: adenosylmethionine--8-amino-7-oxononanoate transaminase (EC 2.6.1.62). Genes: bioA (JCM19294_2609, A0A090Q0W6)
  (8S)-8-amino-7-oxononanoate + S-adenosyl-L-methionine = S-adenosyl-4-methylsulfanyl-2-oxobutanoate + (7R,8S)-7,8-diammoniononanoate [RHEA:16861]

Sub-pathway: biotin from 7,8-diaminononanoate
Step 1 of 2: dethiobiotin synthase (EC 6.3.3.3). Genes: bioD (JCM19294_2608, A0A090QJW1)
  (7R,8S)-7,8-diammoniononanoate + CO2 + ATP = (4R,5S)-dethiobiotin + ADP + phosphate + 3 H(+) [RHEA:15805]
Step 2 of 2: biotin synthase (EC 2.8.1.6). Genes: bioB (JCM19294_2611, A0A090PY97)
  (4R,5S)-dethiobiotin + (sulfur carrier)-SH + 2 reduced [2Fe-2S]-[ferredoxin] + 2 S-adenosyl-L-methionine = (sulfur carrier)-H + biotin + 2 5'-deoxyadenosine + 2 L-methionine + 2 oxidized [2Fe-2S]-[ferredoxin] [RHEA:22060]
